EMBL GEMs Chryseobacterium indologenes AA5: Galactose metabolism
Organism: Chryseobacterium indologenes AA5
3 reactions and 1 gene.
The model file names no subsystems; reactions are grouped by the subsystem or pathway that their identifiers have in BiGG, VMH, KEGG or MetaCyc, so a group may be only a fragment of its pathway.

reaction | equation | compartment | EC | gene rule | PMID
Galactose 1 phosphate uridylyltransferase | Alpha-D-Galactose 1-phosphate + H+ + UTP <=> Diphosphate + UDPgalactose | cytosol | 2.7.7.64 | WP_079242748.1 | -
Beta-glucuronidase (tryptophanyl) | H2O + Tryptophanyl-beta-D-glucuronide => D-Glucuronate + H+ + L-Tryptophan | cytosol | - | - | -
Glucuronosyltransferase (tryptophanyl) | L-Tryptophan + UDP-D-glucuronate <=> UDP + Tryptophanyl-beta-D-glucuronide | cytosol | - | - | -